# Carbon fixation pathways in prokaryotes - Neisseria mucosa FDAARGOS_260
KEGG pathway nsi00720
Organism: Neisseria mucosa FDAARGOS_260 (Prokaryotes > Bacteria > Betaproteobacteria > Neisseria)
Projected from a reference pathway through KEGG orthologs, so not all of it need apply to this organism.
Class: Metabolism > Energy metabolism

Phosphate acetyltransferase-acetate kinase pathway, acetyl-CoA => acetate (module M00579, complete in this genome)
Step 1: Acetyl-CoA <=> Acetyl phosphate. Acetyl-CoA + Orthophosphate <=> CoA + Acetyl phosphate (R00230, EC 2.3.1.8). Catalysed by phosphate acetyltransferase: A6J88_13340.
Step 2: Acetyl phosphate <=> Acetate. ATP + Acetate <=> ADP + Acetyl phosphate (R00315, EC 2.7.2.1). Catalysed by acetate kinase: A6J88_05125, A6J88_07135.

Reductive citrate cycle (Arnon-Buchanan cycle) (module M00173, partly present)
Step 1: Acetyl-CoA => Pyruvate. Reaction R01196 or R10866. No gene is listed for this step.
Step 2: Pyruvate => Phosphoenolpyruvate. ATP + Pyruvate + H2O <=> AMP + Phosphoenolpyruvate + Orthophosphate (R00199, EC 2.7.9.2). Catalysed by pyruvate, water dikinase: A6J88_11565, A6J88_10100.
Step 3: Phosphoenolpyruvate => Oxaloacetate. Orthophosphate + Oxaloacetate <=> H2O + Phosphoenolpyruvate + CO2 (R00345, EC 4.1.1.31). Catalysed by phosphoenolpyruvate carboxylase: A6J88_05025.
Step 4: Oxaloacetate => (S)-Malate. (S)-Malate + NAD+ <=> Oxaloacetate + NADH + H+ (R00342, EC 1.1.1.37). Catalysed by malate dehydrogenase: A6J88_11465.
Step 5: (S)-Malate <=> Fumarate. (S)-Malate <=> Fumarate + H2O (R01082, EC 4.2.1.2). Catalysed by fumarate hydratase, class I: A6J88_13680; fumarate hydratase, class II: fumC (A6J88_07595).
Step 6: Fumarate <=> Succinate. Quinone + Succinate <=> Hydroquinone + Fumarate (R02164, EC 1.3.5.1). Catalysed by succinate dehydrogenase flavoprotein subunit: sdhA (A6J88_12600); succinate dehydrogenase iron-sulfur subunit: sdhB (A6J88_12595); succinate dehydrogenase cytochrome b subunit: sdhC (A6J88_12610); succinate dehydrogenase membrane anchor subunit: sdhD (A6J88_12605).
Step 7: Succinate => Succinyl-CoA. ATP + Succinate + CoA <=> ADP + Orthophosphate + Succinyl-CoA (R00405, EC 6.2.1.5). Catalysed by succinyl-CoA synthetase alpha subunit: A6J88_12550; succinyl-CoA synthetase beta subunit: A6J88_12555.
Step 8: Succinyl-CoA => 2-Oxoglutarate. Reaction R01197. No gene is listed for this step.
Step 9: 2-Oxoglutarate => Isocitrate. Isocitrate + NADP+ <=> 2-Oxoglutarate + CO2 + NADPH + H+ (R00267, EC 1.1.1.42). Catalysed by isocitrate dehydrogenase: A6J88_06675.
Step 10: Isocitrate => cis-Aconitate. Isocitrate <=> cis-Aconitate + H2O (R01900, EC 4.2.1.3). Catalysed by aconitate hydratase 2 / 2-methylisocitrate dehydratase: acnB (A6J88_06895).
Step 11: cis-Aconitate => Citrate. Citrate <=> cis-Aconitate + H2O (R01325, EC 4.2.1.3). Catalysed by aconitate hydratase 2 / 2-methylisocitrate dehydratase: acnB.
Step 12: Citrate => (3S)-Citryl-CoA. Reaction R01322. No gene is listed for this step.
Step 13: (3S)-Citryl-CoA => Oxaloacetate + Acetyl-CoA. Reaction R00354. No gene is listed for this step.

Further reactions
- Acetyl-CoA => Malonyl-CoA. ATP + Acetyl-CoA + HCO3- <=> ADP + Orthophosphate + Malonyl-CoA (R00742, EC 6.4.1.2). Catalysed by acetyl-CoA carboxylase, biotin carboxylase subunit: accC (A6J88_00895); acetyl-CoA carboxylase carboxyl transferase subunit alpha: A6J88_11385; acetyl-CoA carboxylase carboxyl transferase subunit beta: A6J88_07060; acetyl-CoA carboxylase biotin carboxyl carrier protein: A6J88_00885.
- Formate + Tetrahydrofolate => 10-Formyltetrahydrofolate. Tetrahydrofolate + Formate + ATP <=> ADP + Orthophosphate + 10-Formyltetrahydrofolate (R00943, EC 6.3.4.3). Catalysed by formate--tetrahydrofolate ligase: A6J88_00865.
- 10-Formyltetrahydrofolate => 5,10-Methenyltetrahydrofolate. 5,10-Methenyltetrahydrofolate + H2O <=> 10-Formyltetrahydrofolate + H+ (R01655, EC 3.5.4.9). Catalysed by methylenetetrahydrofolate dehydrogenase (NADP+) / methenyltetrahydrofolate cyclohydrolase: A6J88_01395.
- 5,10-Methenyltetrahydrofolate => 5,10-Methylenetetrahydrofolate. 5,10-Methylenetetrahydrofolate + NADP+ <=> 5,10-Methenyltetrahydrofolate + NADPH (R01220, EC 1.5.1.5). Catalysed by methylenetetrahydrofolate dehydrogenase (NADP+) / methenyltetrahydrofolate cyclohydrolase: A6J88_01395.
- 5,10-Methylenetetrahydrofolate => 5-Methyltetrahydrofolate. 5-Methyltetrahydrofolate + NAD+ <=> 5,10-Methylenetetrahydrofolate + NADH + H+ (R07168, EC 1.5.1.54). Catalysed by methylenetetrahydrofolate reductase (NADH): A6J88_08300.

Modules complete in this genome
- Phosphate acetyltransferase-acetate kinase pathway, acetyl-CoA => acetate (M00579)
